187982.4 (emmamglass/ProbioticsAndWomensHealth): genome-scale metabolic model of Amycolatopsis palatopharyngis
File 187982.4.sbml in the GitHub repository emmamglass/ProbioticsAndWomensHealth.

The model has 1728 reactions, 1819 metabolites and 2226 genes. Metabolites by compartment: cytosol 1779, extracellular 40.
The model file names no subsystems; reactions are grouped by the subsystem or pathway that their identifiers have in BiGG, VMH, KEGG or MetaCyc, so a group may be only a fragment of its pathway.

Subsystems (reactions, genes):
- Reactions with no subsystem: 125, 246
- Purine metabolism: 96, 162
- Pyrimidine metabolism: 76, 93
- Porphyrin and chlorophyll metabolism: 50, 73
- Arginine and proline metabolism: 45, 83
- Fatty acid biosynthesis: 44, 82
- Exchange and demand reactions: 41, 0
- Glycine, serine and threonine metabolism: 39, 95
- Transport: 35, 0
- Phenylalanine metabolism: 34, 98
- Glycolysis / Gluconeogenesis: 33, 108
- Metabolism of xenobiotics by cytochrome P450: 29, 16
- Cysteine and methionine metabolism: 28, 49
- Benzoate degradation: 27, 66
- Ubiquinone and other terpenoid-quinone biosynthesis: 26, 62
- Fatty acid elongation: 26, 36
- Pentose phosphate pathway: 25, 55
- Tryptophan metabolism: 25, 46
- Valine, leucine and isoleucine degradation: 24, 83
- Glycerophospholipid metabolism: 22, 35
- Chlorocyclohexane and chlorobenzene degradation: 22, 31
- Glyoxylate and dicarboxylate metabolism: 22, 58
- Alanine, aspartate and glutamate metabolism: 21, 66
- Nicotinate and nicotinamide metabolism: 21, 37
- Tyrosine metabolism: 20, 33
- Galactose metabolism: 19, 29
- Histidine metabolism: 18, 45
- Methane metabolism: 18, 44
- Phenylalanine, tyrosine and tryptophan biosynthesis: 18, 33
- Amino sugar and nucleotide sugar metabolism: 18, 32
- Valine, leucine and isoleucine biosynthesis: 17, 18
- One carbon pool by folate: 17, 24
- Fructose and mannose metabolism: 17, 33
- Aminobenzoate degradation: 16, 20
- Terpenoid backbone biosynthesis: 16, 15
- Steroid hormone biosynthesis: 15, 6
- Starch and sucrose metabolism: 15, 26
- Pantothenate and CoA biosynthesis: 14, 24
- Drug metabolism - other enzymes: 14, 17
- Riboflavin metabolism: 13, 23
- Glutathione metabolism: 13, 23
- Folate biosynthesis: 13, 31
- Citrate cycle (TCA cycle): 13, 24
- Pyruvate metabolism: 12, 56
- Fatty Acid Degradation: 12, 91
- Lysine biosynthesis: 12, 32
- Pentose and glucuronate interconversions: 12, 37
- Vitamin B6 metabolism: 11, 15
- Lipopolysaccharide biosynthesis: 11, 10
- Glycerolipid metabolism: 10, 41
- Inositol phosphate metabolism: 10, 20
- Chloroalkane and chloroalkene degradation: 10, 31
- Biosynthesis of type II polyketide products: 10, 11
- Butanoate metabolism: 10, 21
- Sesquiterpenoid and triterpenoid biosynthesis: 10, 4
- Nitrogen metabolism: 9, 19
- beta-Alanine metabolism: 9, 55
- Sulfur metabolism: 9, 21
- Streptomycin biosynthesis: 9, 30
- Thiamine metabolism: 9, 12
- Lysine degradation: 9, 14
- Peptidoglycan biosynthesis: 8, 13
- Drug metabolism - cytochrome P450: 8, 19
- Selenocompound metabolism: 8, 34
- Limonene and pinene degradation: 8, 32
- Caprolactam degradation: 8, 21
- Geraniol degradation: 8, 21
- Ascorbate and aldarate metabolism: 8, 19
- Biotin metabolism: 7, 15
- Toluene degradation: 7, 11
- Carotenoid biosynthesis: 7, 4
- Naphthalene degradation: 7, 13
- Steroid biosynthesis: 7, 1
- Xylene degradation: 6, 8
- Sphingolipid metabolism: 6, 9
- Cyanoamino acid metabolism: 6, 10
- Steroid degradation: 6, 17
- Polyketide sugar unit biosynthesis: 6, 6
- Fluorobenzoate degradation: 6, 11
- Biosynthesis of 12-, 14- and 16-membered macrolides: 6, 4
- alpha-Linolenic acid metabolism: 6, 6
- Glucosinolate biosynthesis: 6, 1
- Biosynthesis of unsaturated fatty acids: 5, 37
- Synthesis and degradation of ketone bodies: 5, 11
- Taurine and hypotaurine metabolism: 5, 7
- Primary bile acid biosynthesis: 5, 6
- C5-Branched dibasic acid metabolism: 5, 10
- Propanoate metabolism: 5, 18
- Biosynthesis of type II polyketide backbone: 5, 9
- Tetracycline biosynthesis: 5, 5
- Styrene degradation: 5, 15
- Penicillin and cephalosporin biosynthesis: 4, 7
- Polycyclic aromatic hydrocarbon degradation: 4, 4
- Phenylpropanoid biosynthesis: 4, 8
- Phosphonate and phosphinate metabolism: 4, 5
- Carbon fixation pathways in prokaryotes: 4, 4
- Novobiocin biosynthesis: 4, 4
- Nitrotoluene degradation: 4, 4
- Biosynthesis of vancomycin group antibiotics: 4, 5
- Arachidonic acid metabolism: 4, 1
- D-Arginine and D-ornithine metabolism: 4, 3
- D-Glutamine and D-glutamate metabolism: 4, 7
- fatty acid beta-oxidation II (peroxisome): 3, 35
- Retinol metabolism: 3, 9
- Biosynthesis of ansamycins: 3, 8
- D-Alanine metabolism: 3, 7
- phytyl diphosphate biosynthesis: 3, 1
- N-Glycan biosynthesis: 2, 9
- Aminoacyl-tRNA biosynthesis: 2, 6
- Butirosin and neomycin biosynthesis: 2, 3
- molybdenum cofactor biosynthesis: 2, 10
- Carbon fixation in photosynthetic organisms: 2, 12
- Ethylbenzene degradation: 2, 5
- flaviolin dimer and mompain biosynthesis: 2, 1
- Ether lipid metabolism: 2, 2
- Atrazine degradation: 2, 1
- pyruvate fermentation to acetate and lactate I: 1, 16
- S-methyl-5'-thioadenosine degradation III: 1, 5
- superpathway of cytosolic glycolysis (plants), pyruvate dehydrogenase and TCA cycle: 1, 11
- glycerol degradation V: 1, 6
- ribose phosphorylation: 1, 1
- unsaturated, even numbered fatty acid beta-oxidation: 1, 11
- methanol oxidation to carbon dioxide: 1, 3
- cyanate degradation: 1, 5
- beta-alanine biosynthesis II: 1, 11
- superpathway of seleno-compound metabolism: 1, 5
- glycine betaine biosynthesis IV (from glycine): 1, 1
- staurosporine biosynthesis: 1, 1
- Bisphenol degradation: 1, 3
- lactose degradation II: 1, 2
- enterobacterial common antigen biosynthesis: 1, 2
- Glycosphingolipid biosynthesis - ganglio series: 1, 4
- acetyl-CoA fermentation to butanoate II: 1, 4
- Dioxin degradation: 1, 1
- Lipoic acid metabolism: 1, 1
- Kdo transfer to lipid IVA III (Chlamydia): 1, 1
- Biosynthesis of siderophore group nonribosomal peptides: 1, 1
- base-degraded thiamine salvage: 1, 1
- Isoflavonoid biosynthesis: 1, 1
- Puromycin biosynthesis: 1, 1
- 4-hydroxyphenylacetate degradation: 1, 1
- gallate degradation II: 1, 2
- superpathway of (Kdo)2-lipid A biosynthesis: 1, 2
- terpentecin biosynthesis: 1, 1
- citrate lyase activation: 1, 1
- Furfural degradation: 1, 1
- Caffeine metabolism: 1, 1
- L-lysine biosynthesis I: 1, 0
- poly(ribitol phosphate) wall teichoic acid biosynthesis I (B. subtilis): 1, 0
- Monoterpenoid biosynthesis: 1, 0
- rubber biosynthesis: 1, 0
- iron reduction and absorption: 1, 0
- nitrite-dependent anaerobic methane oxidation: 1, 0

Biomass reaction Biomass Reaction: 0.4 Protein biosynthesis + 0.15 RNA transcription + 0.05 DNA replication + 0.05 Lipid + 0.2 Cell Wall polymer + 0.2 Cofactor Pool + 20 H2O + 20 ATP => Biomass + 20 ADP + 20 Phosphate